Propanoyl-CoA degradation in Methyloceanibacter caenitepidi

Class: Metabolic intermediate metabolism. Proteins placed by automatic annotation (unreviewed entries).

Sub-pathway: succinyl-CoA from propanoyl-CoA
Step 1 of 3: propionyl-CoA carboxylase (EC 6.4.1.3). Genes: GL4_2263 (A0A0A8K6T0)
  propanoyl-CoA + hydrogencarbonate + ATP = (S)-methylmalonyl-CoA + ADP + phosphate + H(+) [RHEA:23720]
